Cyclin D associated events in G1

Organism: Sus scrofa
Source: Reactome R-SSC-69231

Inferred computationally, by protein orthology, from the curated human pathway; names of forms and residue numbers follow that pathway's proteins.

Part of: G1 Phase
Sub-pathways:
- Drug-mediated inhibition of CDK4/CDK6 activity

Steps, following the curated links (steps without a link are placed after those that make their inputs):

Step 1. Association of INK4 family proteins with CDK4/6
Equation: CDK4,CDK6 + INK4 → CDK4,CDK6:INK4
Compartment: cytosol
Where:
  CDK4,CDK6 = any of CDK4, CDK6
  INK4 = any of CDKN2B, CDKN2A, CDKN2C
  CDK4,CDK6:INK4 = complex of CDK4,CDK6, INK4
References, PMID: 8001816, 8078588, 8741839, 8259215, 7859739

Step 2. Formation of CDK4/6:CCND complexes
Equation: Cyclin D + CDK4,CDK6 → CDK4,CDK6:CCND
Compartment: cytosol
Inhibited by: CDK4,CDK6:INK4
Where:
  Cyclin D = any of CCND1, CCND2, CCND3
  CDK4,CDK6:CCND = complex of Cyclin D, CDK4,CDK6
References, PMID: 9508775, 12444543, 17092340, 10385618, 24515438, 8114739, 1423597, 14517297, 11073976, 9106657, 9448290
Leads to: step 3, step 5
Leads on, in another pathway, to: CDK4 phosphorylates RUNX2 (in Transcriptional regulation by RUNX2)

Step 3. Cip/Kip CDK inhibitors bind CDK4/6:CCND complexes
Equation: CDK4,CDK6:CCND + Cip/Kip CDKIs → CDK4,CDK6:CCND:CDKN1A,CDKN1B,(CDKN1C)
Compartment: cytosol
Where:
  Cip/Kip CDKIs = any of CDKN1A, CDKN1B, CDKN1C
  CDK4,CDK6:CCND:CDKN1A,CDKN1B,(CDKN1C) = complex of CDK4,CDK6:CCND, Cip/Kip CDKIs
References, PMID: 17092340, 18710949, 24515438, 14517297, 9106657, 20843055
Leads to: step 5, step 4

Step 4. Tyrosine kinases phosphorylate Cip/Kip inhibitors bound to CDK4/6:CCND complexes
Equation: CDK4,CDK6:CCND:CDKN1A,CDKN1B,(CDKN1C) + ATP → CDK4/6:CCND:p-Y77-CDKN1A,p-Y88-CDKN1B,(p-Y91-CDKN1C) + ADP
Compartment: cytosol
Catalyst: (p-Y342-PTK6,p-Y397-LYN,p-Y226,Y393-ABL1,p-Y419-SRC,p-5Y-JAK2), protein tyrosine kinase activity (EC 2.7.10.2)
Where:
  CDK4/6:CCND:p-Y77-CDKN1A,p-Y88-CDKN1B,(p-Y91-CDKN1C) = complex of p-Y77-CDKN1A,p-Y88-CDKN1B,(p-Y91-CDKN1C), CDK4,CDK6:CCND
  p-Y77-CDKN1A,p-Y88-CDKN1B,(p-Y91-CDKN1C) = any of phospho-CDKN1A {O4'-phospho-L-tyrosine at 77}, phospho-CDKN1B {O4'-phospho-L-tyrosine at 88}, phospho-CDKN1C
  phospho-CDKN1C: with O4'-phospho-L-tyrosine at 91
  (p-Y342-PTK6,p-Y397-LYN,p-Y226,Y393-ABL1,p-Y419-SRC,p-5Y-JAK2) = any of p-Y342-PTK6, p-Y397-LYN, p-Y226,Y393-ABL1, p-Y419-SRC(2-536) {O4'-phospho-L-tyrosine at 419}, p-12Y-JAK2
  p-Y342-PTK6: with O4'-phospho-L-tyrosine at 342
  p-Y397-LYN: with O4'-phospho-L-tyrosine at 397
  p-Y226,Y393-ABL1: with O4'-phospho-L-tyrosine at 226, O4'-phospho-L-tyrosine at 393
  p-12Y-JAK2: with O4'-phospho-L-tyrosine at 868, O4'-phospho-L-tyrosine at 966, O4'-phospho-L-tyrosine at 972, O4'-phospho-L-tyrosine at 1008, O4'-phospho-L-tyrosine at 813, O4'-phospho-L-tyrosine at 119, O4'-phospho-L-tyrosine at 221, O4'-phospho-L-tyrosine at 372, O4'-phospho-L-tyrosine at 373, O4'-phospho-L-tyrosine at 570, O4'-phospho-L-tyrosine at 637, O4'-phospho-L-tyrosine at 1007
References, PMID: 21423214, 17254967, 21715330, 14597415, 17254966, 23007395, 18414028, 9325318, 16782892, 17908796, 10831586, 18710949, 20952511, 20107323, 19075005, 25733683
Leads to: step 5

Step 5. Translocation of CDK4/6:CCND complexes from the cytoplasm to the nucleus
Equation: CDK4,CDK6:CCND:CDKN1A,CDKN1B,(CDKN1C); CDK4,CDK6:CCND; (CDK4,CDK6:CCND:p-Y88-CDKN1B) [cytosol] → CDK4,CDK6:CCND:CDKN1A,CDKN1B,(CDKN1C); CDK4,CDK6:CCND; (CDK4,CDK6:CCND:p-Y88-CDKN1B) [nucleoplasm]
Where:
  CDK4,CDK6:CCND:CDKN1A,CDKN1B,(CDKN1C); CDK4,CDK6:CCND; (CDK4,CDK6:CCND:p-Y88-CDKN1B) = any of CDK4,CDK6:CCND:CDKN1A,CDKN1B,(CDKN1C), CDK4:CCND, CDK6:CCND, CDK4,CDK6:CCND:p-Y88-CDKN1B
  CDK4:CCND = any of CDK4:CCND1, CDK4:CCND2, CDK4:CCND3
  CDK4:CCND1 = complex of CCND1, CDK4
  CDK4:CCND2 = complex of CDK4, CCND2
  CDK4:CCND3 = complex of CCND3, CDK4
  CDK6:CCND = any of CDK6:CCND1, CDK6:CCND2, CDK6:CCND3
  CDK6:CCND1 = complex of CCND1, CDK6
  CDK6:CCND2 = complex of CDK6, CCND2
  CDK6:CCND3 = complex of CCND3, CDK6
  CDK4,CDK6:CCND:p-Y88-CDKN1B = complex of phospho-CDKN1B {O4'-phospho-L-tyrosine at 88}, CDK4,CDK6:CCND
References, PMID: 18827403, 21423214, 15579463, 11231573, 9042862, 16195327, 14517297, 9106657
Follows, from another pathway: PTK6 phosphorylates CDKN1B (in PTK6 Regulates Cell Cycle)
Leads to: step 6

Step 6. CDK4/6:CCND complexes are activated by T-loop phosphorylation of CDK4/6
Equation: ATP + CDK4,CDK6:CCND:CDKN1A,CDKN1B,(CDKN1C); CDK4,CDK6:CCND; (CDK4,CDK6:CCND:p-Y88-CDKN1B) → ADP + p-T172-CDK4,p-T177-CDK6:CCND:CDKN1A,CDKN1B,(CDKN1C); p-T172-CDK4,p-T177-CDK6:CCND; (p-T172-CDK4,p-T177-CDK6:CCND:p-Y88-CDKN1B)
Compartment: nucleoplasm
Catalyst: CAK, protein serine/threonine kinase activity (EC 2.7.11.-)
Where:
  p-T172-CDK4,p-T177-CDK6:CCND:CDKN1A,CDKN1B,(CDKN1C); p-T172-CDK4,p-T177-CDK6:CCND; (p-T172-CDK4,p-T177-CDK6:CCND:p-Y88-CDKN1B) = any of p-T172-CDK4,p-T177-CDK6:CCND:CDKN1A,CDKN1B,(CDKN1C), p-T177-CDK6:CCND, p-T172-CDK4:CCND, p-T172-CDK4,p-T177-CDK6:CCND:p-Y88-CDKN1B
  p-T172-CDK4,p-T177-CDK6:CCND:CDKN1A,CDKN1B,(CDKN1C) = complex of CDKN1A,CDKN1B,(CDKN1C), p-T172-CDK4,p-T177-CDK6:CCND
  CDKN1A,CDKN1B,(CDKN1C) = any of CDKN1A, CDKN1B, CDKN1C
  p-T172-CDK4,p-T177-CDK6:CCND = complex of CCND, p-T172-CDK4,p-T177-CDK6
  CCND = any of CCND1, CCND3, CCND2
  p-T172-CDK4,p-T177-CDK6 = any of p-T172-CDK4, p-T177-CDK6
  p-T172-CDK4: with O-phospho-L-threonine at 172
  p-T177-CDK6: with O-phospho-L-threonine at 177
  p-T177-CDK6:CCND = any of p-T177-CDK6:CCND1, p-T177-CDK6:CCND2, p-T177-CDK6:CCND3
  p-T177-CDK6:CCND1 = complex of CCND1, p-T177-CDK6
  p-T177-CDK6:CCND2 = complex of CCND2, p-T177-CDK6
  p-T177-CDK6:CCND3 = complex of CCND3, p-T177-CDK6
  p-T172-CDK4:CCND = any of p-T172-CDK4:CCND1, p-T172-CDK4:CCND2, p-T172-CDK4:CCND3
  p-T172-CDK4:CCND1 = complex of CCND1, p-T172-CDK4
  p-T172-CDK4:CCND2 = complex of CCND2, p-T172-CDK4
  p-T172-CDK4:CCND3 = complex of CCND3, p-T172-CDK4
  p-T172-CDK4,p-T177-CDK6:CCND:p-Y88-CDKN1B = complex of phospho-CDKN1B {O4'-phospho-L-tyrosine at 88}, p-T172-CDK4,p-T177-CDK6:CCND
  CAK = complex of MNAT1, CCNH, CDK7
References, PMID: 19487459, 8139570, 23622515, 16782892, 23737759, 20107323, 19458076, 19075005, 7954814
Leads to: step 11, step 14, step 7
Leads on, in another pathway, to: CDK4 inhibitors bind CDK4 (in Drug-mediated inhibition of CDK4/CDK6 activity); CDK6 inhibitors bind CDK6 (in Drug-mediated inhibition of CDK4/CDK6 activity)

Step 7. Cyclin D:Cdk4/6 mediated phosphorylation of p130 (RBL2) and dissociation of phosphorylated p130 (RBL2) from DP1:E2F4/5 complex
Equation: RBL2:E2F4,E2F5:TFDP1,TFDP2 + 3 ATP → 3 ADP + phospho-RBL2 + E2F4,E2F5:TFDP1,TFDP2
Compartment: nucleoplasm
Catalyst: p-T172-CDK4,p-T177-CDK6:CCND:CDKN1A,CDKN1B,(CDKN1C); p-T172-CDK4,p-T177-CDK6:CCND; (p-T172-CDK4,p-T177-CDK6:CCND:p-Y88-CDKN1B), cyclin-dependent protein serine/threonine kinase activity (EC 2.7.11.22)
Where:
  RBL2:E2F4,E2F5:TFDP1,TFDP2 = complex of E2F4/5, RBL2, TFDP1,TFDP2
  E2F4/5 = any of E2F4, E2F5
  TFDP1,TFDP2 = any of TFDP1, TFDP2
  phospho-RBL2: with O-phospho-L-threonine at 401, O-phospho-L-serine at 672, O-phospho-L-serine at 1035
  E2F4,E2F5:TFDP1,TFDP2 = complex of E2F4/5, TFDP1,TFDP2
References, PMID: 11157749, 9144196
Leads to: step 10, step 8

Step 8. Phosphorylated p130 (RBL2) binds SCF(Skp2):Cks1 complex
Equation: phospho-RBL2 + CUL1:SKP1:SKP2:CKS1B → p-T401,S672,1035-RBL2:SCF(Skp2):Cks1
Compartment: nucleoplasm
Where:
  CUL1:SKP1:SKP2:CKS1B = complex of CKS1B, CUL1:SKP1:SKP2
  CUL1:SKP1:SKP2 = complex of Ghost homologue of CUL1, SKP2, SKP1
  p-T401,S672,1035-RBL2:SCF(Skp2):Cks1 = complex of phospho-RBL2, CUL1:SKP1:SKP2:CKS1B
References, PMID: 12435635
Leads to: step 9

Step 9. Ubiquitination of p130 (RBL2) by SCF (Skp2)
Equation: p-T401,S672,1035-RBL2:SCF(Skp2):Cks1 + Ubiquitin → CUL1:SKP1:SKP2:CKS1B + Ub-p-T401,S672,1035-RBL2
Compartment: nucleoplasm
Catalyst: p-T401,S672,1035-RBL2:SCF(Skp2):Cks1, ubiquitin-protein transferase activity (EC 6.3.2.19)
Where:
  Ubiquitin = any of RPS27A(1-76), UBA52(1-76), UBC(1-76)
  Ub-p-T401,S672,1035-RBL2 = complex of phospho-RBL2, Ubiquitin
References, PMID: 12435635

Step 10. Dephosphorylation of p107 by PP2A
Equation: 3 H2O + phospho-RBL2 → RBL2 + 3 Pi
Compartment: nucleoplasm
Catalyst: PP2A, phosphoprotein phosphatase activity (EC 3.1.3.55)
Where:
  PP2A = complex of PP2A-catalytic subunit C, PPP2R3B,PPP2R2A, PP2A-subunit A
  PP2A-catalytic subunit C = any of PPP2CA, PPP2CB
  PPP2R3B,PPP2R2A = any of PPP2R3B, PPP2R2A
  PP2A-subunit A = any of PPP2R1A, PPP2R1B
References, PMID: 20663872

Step 11. Cyclin D:CDK4/6 mediated phosphorylation of p107 (RBL1) and dissociation of phosphorylated p107 (p-RBL1) from DP1:E2F4 complex
Equation: RBL1:E2F4:TFDP1,TFDP2 + 4 ATP → 4 ADP + phospho-RBL1 + E2F4:TFDP1,TFDP2
Compartment: nucleoplasm
Catalyst: p-T172-CDK4,p-T177-CDK6:CCND:CDKN1A,CDKN1B,(CDKN1C); p-T172-CDK4,p-T177-CDK6:CCND; (p-T172-CDK4,p-T177-CDK6:CCND:p-Y88-CDKN1B), cyclin-dependent protein serine/threonine kinase activity (EC 2.7.11.22)
Where:
  RBL1:E2F4:TFDP1,TFDP2 = complex of E2F4, RBL1, TFDP1,TFDP2
  phospho-RBL1: with O-phospho-L-threonine at 369, O-phospho-L-serine at 640, O-phospho-L-serine at 964, O-phospho-L-serine at 975
  E2F4:TFDP1,TFDP2 = complex of E2F4, TFDP1,TFDP2
References, PMID: 11884610, 9144196, 7797074
Leads to: step 12

Step 12. Dephosphorylation of p107 by PP2A
Equation: 4 H2O + phospho-RBL1 → RBL1 + 4 Pi
Compartment: nucleoplasm
Catalyst: PP2A, phosphoprotein phosphatase activity (EC 3.1.3.55)
References, PMID: 20663872

Step 13. RB1 translocates to the nucleus
Equation: RB1 [cytosol] → RB1 [nucleoplasm]
References, PMID: 8336704
Leads to: step 14, step 15
Leads on, in another pathway, to: RB1 recruits APC/C:Cdh1 complex to SKP2 (in APC/C:Cdh1 mediated degradation of Cdc20 and other APC/C:Cdh1 targeted proteins in late mitosis/early G1)

Step 14. Cyclin D:CDK4/6 phosphorylates RB1 and prevents RB1 binding to E2F1/2/3:DP1/2 complexes
Equation: ATP + RB1 → ADP + phospho-RB1 {O-phospho-L-serine at 230}
Compartment: nucleoplasm
Catalyst: p-T172-CDK4,p-T177-CDK6:CCND:CDKN1A,CDKN1B,(CDKN1C); p-T172-CDK4,p-T177-CDK6:CCND; (p-T172-CDK4,p-T177-CDK6:CCND:p-Y88-CDKN1B), cyclin-dependent protein serine/threonine kinase activity (EC 2.7.11.22)
Inhibited by: p-T177-CDK6:CCND:CDK6 inhibitors | p-T172-CDK4:CCND:CDK4 inhibitors
Where:
  p-T177-CDK6:CCND:CDK6 inhibitors = any of p-T177-CDK6:CCND1:CDK6 inhibitors (CCND1), p-T177-CDK6:CCND2:CDK6 inhibitors (CCND2), p-T177-CDK6:CCND3:CDK6 inhibitors (CCND3)
  p-T177-CDK6:CCND1:CDK6 inhibitors (CCND1) = complex of p-T177-CDK6:CCND1, CDK6 inhibitors (CCND1)
  CDK6 inhibitors (CCND1) = any of LY2835219, SCH727965, fascaplysin, PD-0332991, LEE011, P1446A, SHR6390, ebvaciclib
  LY2835219 = abemaciclib [Guide to Pharmacology:7382]
  SCH727965 = dinaciclib [Guide to Pharmacology:7379]
  fascaplysin = fascaplysin [Guide to Pharmacology:5969]
  PD-0332991 = palbociclib [Guide to Pharmacology:7380]
  LEE011 = ribociclib [Guide to Pharmacology:7383]
  P1446A = voruciclib [Guide to Pharmacology:9923]
  SHR6390 = dalpiciclib [Guide to Pharmacology:11189]
  ebvaciclib = PF-06873600 [Guide to Pharmacology:10426]
  p-T177-CDK6:CCND2:CDK6 inhibitors (CCND2) = complex of CDK6 inhibitors (CCND2), p-T177-CDK6:CCND2
  CDK6 inhibitors (CCND2) = any of PD-0332991, LY2835219, SHR6390
  p-T177-CDK6:CCND3:CDK6 inhibitors (CCND3) = complex of CDK6 inhibitors (CCND3), p-T177-CDK6:CCND3
  CDK6 inhibitors (CCND3) = any of G1T38, G1T28, SHR6390, PD-0332991, P276-00, LEE011
  G1T38 = lerociclib [Guide to Pharmacology:10313]
  G1T28 = trilaciclib [Guide to Pharmacology:9626]
  P276-00 = riviciclib [Guide to Pharmacology:7934]
  p-T172-CDK4:CCND:CDK4 inhibitors = any of p-T172-CDK4:CCND1:CDK4 inhibitors (CCND1), p-T172-CDK4:CCND2:CDK4 inhibitors (CCND2), p-T172-CDK4:CCND3:CDK4 inhibitors (CCND3)
  p-T172-CDK4:CCND1:CDK4 inhibitors (CCND1) = complex of CDK4 inhibitors (CCND1), p-T172-CDK4:CCND1
  CDK4 inhibitors (CCND1) = any of LY2835219, alvocidib, fascaplysin, G1T38, PD-0332991, R547, RGB-286638, LEE011, P276-00, RO0505124, RO0506220, G1T28, P1446A, SHR6390, K00024, ebvaciclib, milciclib
  alvocidib = alvocidib [Guide to Pharmacology:5680]
  R547 = R547 [Guide to Pharmacology:5707]
  RGB-286638 = RGB-286638 [Guide to Pharmacology:7744]
  RO0505124 = Ro-0505124 [Guide to Pharmacology:8203]
  RO0506220 = Ro-0506220 [PubChem Compound:9933545]
  K00024 = Cdk4 inhibitor [Guide to Pharmacology:5950]
  milciclib = milciclib [Guide to Pharmacology:7938]
  p-T172-CDK4:CCND2:CDK4 inhibitors (CCND2) = complex of CDK4 inhibitors (CCND2), p-T172-CDK4:CCND2
  CDK4 inhibitors (CCND2) = any of LY2835219, SHR6390, PD-0332991
  p-T172-CDK4:CCND3:CDK4 inhibitors (CCND3) = complex of p-T172-CDK4:CCND3, CDK4 inhibitors (CCND3)
  CDK4 inhibitors (CCND3) = any of LY2835219, SCH727965, PD-0332991, LEE011, SHR6390
References, PMID: 9190208, 30711375, 11032757, 11416152, 9447971, 10499802, 31543423, 10207050, 24876129
Leads on, in another pathway, to: Association of Rb with Cyclin E:Cdk2 complexes (in Cyclin E associated events during G1/S transition); PP2A mediated localization of RB1 protein in chromatin (in Inhibition of replication initiation of damaged DNA by RB1/E2F1)

Step 15. RB1 binds and inhibits E2F1/2/3:DP1/2 complexes
Equation: RB1 + E2F1,E2F2,E2F3:TFDP1,TFDP2 → RB1:E2F1,E2F2,E2F3:TFDP1,TFDP2:
Compartment: nucleoplasm
Inhibited by: p-T172-CDK4,p-T177-CDK6:CCND:CDKN1A,CDKN1B,(CDKN1C); p-T172-CDK4,p-T177-CDK6:CCND; (p-T172-CDK4,p-T177-CDK6:CCND:p-Y88-CDKN1B) | Cyclin E:p-T160-CDK2
Where:
  E2F1,E2F2,E2F3:TFDP1,TFDP2 = complex of E2F1/2/3, TFDP1,TFDP2
  E2F1/2/3 = any of E2F1, E2F2, E2F3
  RB1:E2F1,E2F2,E2F3:TFDP1,TFDP2: = complex of RB1, E2F1,E2F2,E2F3:TFDP1,TFDP2
  Cyclin E:p-T160-CDK2 = complex of Cyclin E, p-T160-CDK2
  Cyclin E = any of CCNE1, CCNE2
  p-T160-CDK2: with O-phospho-L-threonine at 160
References, PMID: 8497257, 9190208, 1828392, 1828393, 1828394, 8246996, 11719808

Participating genes (sub-pathways included) (44): ABL1, CCND1, CCND2, CCND3, CCNE1, CCNE2, CCNH, CDK2, CDK4, CDK6, CDK7, CDKN1A, CDKN1B, CDKN1C, CDKN2A, CDKN2B, CDKN2C, CKS1B, E2F1, E2F2, E2F3, E2F4, E2F5, JAK2, LYN, MNAT1, PPP2CA, PPP2CB, PPP2R1A, PPP2R1B, PPP2R2A, PPP2R3B, PTK6, RB1, RBL1, RBL2, RPS27A, SKP1, SKP2, SRC, TFDP1, TFDP2, UBA52, UBC